Oxidative phosphorylation in Gracilibacillus orientalis

Class: Energy metabolism. Proteins placed by automatic annotation (unreviewed entries).

Member: cytochrome-c oxidase (EC 7.1.1.9). Genes: SAMN04487943_106148 (A0A1I4MC85)
  4 Fe(II)-[cytochrome c] + O2 + 8 H(+)(in) = 4 Fe(III)-[cytochrome c] + 2 H2O + 4 H(+)(out) [RHEA:11436]
Member: cytochrome-c oxidase (EC 7.1.1.9). Genes: SAMN04487943_101424 (A0A1I4HGG1)
  4 Fe(II)-[cytochrome c] + O2 + 8 H(+)(in) = 4 Fe(III)-[cytochrome c] + 2 H2O + 4 H(+)(out) [RHEA:11436]
  2 a quinol + O2 = 2 a quinone + 2 H2O [RHEA:55376]
